Organism: Chenopodium quinoa

Inferred computationally, by protein orthology, from the curated rice pathway; names of forms and residue numbers follow that pathway's proteins.

Steps in order:

Step 1. 8-amino-7-oxononanoate synthase
pimeloyl-CoA + L-Ala => 7-keto-8-aminopelargonate + CO2 + CoA-SH
Compartment: cytosol
Catalysed by: 8-amino-7-oxononanoate synthase, 8-amino-7-oxononanoate synthase activity (EC 2.3.1.47)
Where:
  L-Ala = L-alanine zwitterion
  7-keto-8-aminopelargonate = 8-amino-7-oxononanoic acid
  CoA-SH = coenzyme A(4-)
  8-amino-7-oxononanoate synthase = any of Homologues of aminotransferase (LOC_OS02G56300.1), LOC110704567
  Homologues of aminotransferase (LOC_OS02G56300.1) = any of LOC110700925, LOC110711828, LOC110733305, LOC110720026
Next: step 2

Step 2. adenosylmethionine--8-amino-7-oxononanoate aminotransferase
7-keto-8-aminopelargonate + AdoMet => S-adenosyl-4-methylthio-2-oxobutanoate + 7,8-diaminopelargonate
Compartment: cytosol
Catalysed by: adenosylmethionine--8-amino-7-oxononanoate transaminase, S-adenosyl-L-methionine:8-amino-7-oxononanoate transaminase activity (EC 2.6.1.62)
Where:
  AdoMet = S-adenosyl-L-methionine zwitterion
  S-adenosyl-4-methylthio-2-oxobutanoate = S-adenosyl-4-methylthio-2-oxobutanoic acid
  7,8-diaminopelargonate = 7,8-diaminononanoic acid
  adenosylmethionine--8-amino-7-oxononanoate transaminase = any of Homologues of aminotransferase (LOC_OS08G10510.1), Homologues of aminotransferase (LOC_OS05G39770.1), Homologues of aminotransferase (LOC_OS03G44150), LOC110721095
  Homologues of aminotransferase (LOC_OS08G10510.1) = any of AUR62003530, AUR62003531
  Homologues of aminotransferase (LOC_OS05G39770.1) = any of LOC110730754, LOC110698132
  Homologues of aminotransferase (LOC_OS03G44150) = any of LOC110728525, AUR62002697

Members (12): AUR62002697, AUR62003530, AUR62003531, LOC110698132, LOC110700925, LOC110704567, LOC110711828, LOC110720026, LOC110721095, LOC110728525, LOC110730754, LOC110733305

Pathway: Biotin biosynthesis II
Plant Reactome R-CQI-1119610; GO: biotin biosynthetic process (GO:0009102)

Part of: Cofactor biosyntheses